MapMan bin: Protein biosynthesis > translation initiation > Pre-Initiation Complex (PIC) module > eIF2 Met-tRNA binding factor activity > eIF2 Met-tRNA binding factor complex > component eIF2-alpha
Species: Coffea canephora
Database: MapMan bin assignment (PLAZA 5.0)
Identifier: 17.4.1.2.1.1
Parent bin: Protein biosynthesis > translation initiation > Pre-Initiation Complex (PIC) module > eIF2 Met-tRNA binding factor activity > eIF2 Met-tRNA binding factor complex

Genes assigned to this bin (1):
- Cc02_g06090
